Protein lipoylation via endogenous pathway in Thermodesulfovibrio aggregans

Class: Protein modification. Proteins placed by automatic annotation (unreviewed entries).

Sub-pathway: protein N(6)-(lipoyl)lysine from octanoyl-[acyl-carrier-protein]
Step 2 of 2: lipoyl synthase (EC 2.8.1.8). Genes: lipA (TAGGR_1651, A0A0U9HXL1)
  [[Fe-S] cluster scaffold protein carrying a second [4Fe-4S](2+) cluster] + N(6)-octanoyl-L-lysyl-[protein] + 2 oxidized [2Fe-2S]-[ferredoxin] + 2 S-adenosyl-L-methionine + 4 H(+) = [[Fe-S] cluster scaffold protein] + N(6)-[(R)-dihydrolipoyl]-L-lysyl-[protein] + 4 Fe(3+) + 2 hydrogen sulfide + 2 5'-deoxyadenosine + 2 L-methionine + 2 reduced [2Fe-2S]-[ferredoxin] [RHEA:16585]
